Oxidative phosphorylation in Phyllobacterium phragmitis

Class: Energy metabolism. Proteins placed by automatic annotation (unreviewed entries).

Member: cytochrome-c oxidase (EC 7.1.1.9). Genes: ccoN (C5748_19605, A0A2S9IMY6), ctaD (C5748_06705, A0A2S9IUS0), ctaD (C5748_00690, A0A2S9IYY4)
  4 Fe(II)-[cytochrome c] + O2 + 8 H(+)(in) = 4 Fe(III)-[cytochrome c] + 2 H2O + 4 H(+)(out) [RHEA:11436]
Other members. Genes: C5748_25240 (A0A2S9IJQ2), ccoP (C5748_19590, A0A2S9IMV3)
